Folate polyglutamylation I

Organism: Triticum aestivum
Source: Plant Reactome R-TAE-1119617; GO: tetrahydrofolylpolyglutamate biosynthetic process (GO:0046901)

Inferred computationally, by protein orthology, from the curated rice pathway; names of forms and residue numbers follow that pathway's proteins.

Part of: Cofactor biosyntheses

Steps, following the curated links (steps without a link are placed after those that make their inputs):

(1) Glycine hydroxymethyltransferase II
Inputs: 5,10-methylene-THF + Gly + H2O
Outputs: L-Ser + THF
Compartment: cytosol
Where:
  5,10-methylene-THF = (6R)-5,10-methylenetetrahydrofolic acid
  Gly = glycine zwitterion
  L-Ser = L-serine zwitterion
  THF = (6S)-5,6,7,8-tetrahydrofolate(2-)
Follows, from another pathway: dihydrofolate reductase (in Tetrahydrofolate biosynthesis I)

(2) Formate--tetrahydrofolate ligase
Inputs: THF + ATP + HCOOH
Outputs: ADP + Pi + 10-formyl-THF
Compartment: cytosol
Catalyst: Homologues of formate--tetrahydrofolate ligase (LOC_OS09G27420.1), formate-tetrahydrofolate ligase activity (EC 6.3.4.3)
Where:
  HCOOH = formate
  10-formyl-THF = 10-formyltetrahydrofolate(2-)
  Homologues of formate--tetrahydrofolate ligase (LOC_OS09G27420.1) = any of LOC123103922, TraesCS5D02G235400, LOC123112155
Follows, from another pathway: Glycine hydroxymethyltransferase (in Glycine biosynthesis I)
Next: step 3

(3) an N10-formyl-tetrahydrofolate+L-glutamate+ATP->an N10-formyl-tetrahydrofolate+ADP+phosphate
Inputs: an N10-formyl-tetrahydrofolate + L-Glu + ATP
Outputs: an N10-formyl-tetrahydrofolate + ADP + Pi
Compartment: cytosol
Catalyst: tetrahydrofolate synthase, tetrahydrofolylpolyglutamate synthase activity (EC 6.3.2.17)
Where:
  L-Glu = L-glutamate(1-)
  tetrahydrofolate synthase = any of Homologues of folylpolyglutamate synthetase (LOC_OS10G35940.1), Homologues of folylpolyglutamate synthase (LOC_OS03G02030.1), Homologues of Mur ligase family protein (LOC_OS10G40130.1)
  Homologues of folylpolyglutamate synthetase (LOC_OS10G35940.1) = any of LOC123123233, LOC123181205, LOC123047991
  Homologues of folylpolyglutamate synthase (LOC_OS03G02030.1) = any of LOC123099239, LOC123094040
  Homologues of Mur ligase family protein (LOC_OS10G40130.1) = any of TraesCS1B02G222400, TraesCS1A02G208400, TraesCS1D02G211600

(4) folylpolyglutamate synthetase
Inputs: ATP + a tetrahydrofolate polyglutamate + L-Glu
Outputs: ADP + Pi + a tetrahydrofolate polyglutamate
Compartment: cytosol
Catalyst: tetrahydrofolate synthase, tetrahydrofolylpolyglutamate synthase activity (EC 6.3.2.17)
Follows, from another pathway: Glycine hydroxymethyltransferase (in Glycine biosynthesis I); dihydrofolate reductase (in Tetrahydrofolate biosynthesis I)

(5) a 5,10-methylene-tetrahydrofolate+L-glutamate+ATP->a 5,10-methylene-tetrahydrofolate+phosphate+ADP
Inputs: 5,10-methylenetetrahydrofolate(2-) + L-Glu + ATP
Outputs: 5,10-methylenetetrahydrofolate(2-) + Pi + ADP
Compartment: cytosol
Catalyst: tetrahydrofolate synthase, tetrahydrofolylpolyglutamate synthase activity (EC 6.3.2.17)
Where:
  5,10-methylenetetrahydrofolate(2-) = (6R)-5,10-methylenetetrahydrofolate(2-)
Follows, from another pathway: Glycine hydroxymethyltransferase (in Glycine biosynthesis I)

Genes (11): LOC123047991, LOC123094040, LOC123099239, LOC123103922, LOC123112155, LOC123123233, LOC123181205, TraesCS1A02G208400, TraesCS1B02G222400, TraesCS1D02G211600, TraesCS5D02G235400